# Ribosome - Aeromicrobium duanguangcaii
KEGG pathway adb03010
Organism: Aeromicrobium duanguangcaii (Prokaryotes > Bacteria > Actinomycetota > Aeromicrobium)
The steps and any description are KEGG's general ones. This genome's genes are matched to them by orthology.
Only part of this genome's gene assignments is listed here.
Class: Genetic Information Processing > Translation

## Genes
* rplA (NP095_02225): large subunit ribosomal protein L1 [K02863]
* rplJ (NP095_02235): large subunit ribosomal protein L10 [K02864]
* rplK (NP095_02220): large subunit ribosomal protein L11 [K02867]
* rplN (NP095_02365): large subunit ribosomal protein L14 [K02874]
* rplO (NP095_02410): large subunit ribosomal protein L15 [K02876]
* rplP (NP095_02350): large subunit ribosomal protein L16 [K02878]
* rplQ (NP095_02490): large subunit ribosomal protein L17 [K02879]
* rplR (NP095_02395): large subunit ribosomal protein L18 [K02881]
* rplT (NP095_07430): large subunit ribosomal protein L20 [K02887]
* rplU (NP095_04420): large subunit ribosomal protein L21 [K02888]
* rplV (NP095_02340): large subunit ribosomal protein L22 [K02890]
* rplW (NP095_02325): large subunit ribosomal protein L23 [K02892]
* rplX (NP095_02370): large subunit ribosomal protein L24 [K02895]
* rpmA (NP095_04425): large subunit ribosomal protein L27 [K02899]
* rpmB (NP095_05210): large subunit ribosomal protein L28 [K02902]
* rpmC (NP095_02355): large subunit ribosomal protein L29 [K02904]
* rplC (NP095_02315): large subunit ribosomal protein L3 [K02906]
* rpmD (NP095_02405): large subunit ribosomal protein L30 [K02907]
* rpmE (NP095_10685): large subunit ribosomal protein L31 [K02909]
* rpmF (NP095_05245): large subunit ribosomal protein L32 [K02911]
* rpmG (NP095_02185): large subunit ribosomal protein L33 [K02913]
* rpmH (NP095_15225): large subunit ribosomal protein L34 [K02914]
* rpmI (NP095_07425): large subunit ribosomal protein L35 [K02916]
* rpmJ (NP095_02465): large subunit ribosomal protein L36 [K02919]
* rplD (NP095_02320): large subunit ribosomal protein L4 [K02926]
* rplE (NP095_02375): large subunit ribosomal protein L5 [K02931]
* rplL (NP095_02240): large subunit ribosomal protein L7/L12 [K02935]
* rplI (NP095_15020): large subunit ribosomal protein L9 [K02939]
* rpsA (NP095_09225): small subunit ribosomal protein S1 [K02945]
* rpsK (NP095_02475): small subunit ribosomal protein S11 [K02948]
* rpsL (NP095_02285): small subunit ribosomal protein S12 [K02950]
* rpsM (NP095_02470): small subunit ribosomal protein S13 [K02952]
* rpsO (NP095_09605): small subunit ribosomal protein S15 [K02956]
* rpsP (NP095_09930): small subunit ribosomal protein S16 [K02959]
* rpsQ (NP095_02360): small subunit ribosomal protein S17 [K02961]
* rpsR (NP095_15025): small subunit ribosomal protein S18 [K02963]
* rpsS (NP095_02335): small subunit ribosomal protein S19 [K02965]
* rpsB (NP095_09805): small subunit ribosomal protein S2 [K02967]
* rpsC (NP095_02345): small subunit ribosomal protein S3 [K02982]
* rpsD (NP095_02480): small subunit ribosomal protein S4 [K02986]
* rpsE (NP095_02400): small subunit ribosomal protein S5 [K02988]
* rpsF (NP095_15035): small subunit ribosomal protein S6 [K02990]
* rpsG (NP095_02290): small subunit ribosomal protein S7 [K02992]
* rpsH (NP095_02385): small subunit ribosomal protein S8 [K02994]
* rpsI (NP095_02825): small subunit ribosomal protein S9 [K02996]
